# Protein modification > cysteine disulfide formation > mitochondrion > sulfhydryl oxidase (ERV1)

Organism: Physcomitrium patens
Source: MapMan bin assignment (PLAZA 5.0)

Genes assigned to this bin (2):
- LOC112294741 (FAD-linked sulfhydryl oxidase ERV2)
- LOC112295752 (FAD-linked sulfhydryl oxidase ERV1)

Identifier: 18.12.3.1
Parent bin: Protein modification > cysteine disulfide formation > mitochondrion
